A KEGG organism pathway
Organism: Citrobacter pasteurii (Prokaryotes > Bacteria > Enterobacteria > Citrobacter)
Projected from a reference pathway through KEGG orthologs, so not all of it need apply to this organism.

Reactions:
5-Carboxy-2-pentenoyl-CoA => (3S)-3-Hydroxyadipyl-CoA. 5-Carboxy-2-pentenoyl-CoA + H2O <=> (3S)-3-Hydroxyadipyl-CoA (R06942, EC 4.2.1.17). Catalysed by 3-hydroxyacyl-CoA dehydrogenase / enoyl-CoA hydratase / 3-hydroxybutyryl-CoA epimerase: fadJ (CUC49_12185); 3-hydroxyacyl-CoA dehydrogenase / enoyl-CoA hydratase / 3-hydroxybutyryl-CoA epimerase / enoyl-CoA isomerase: fadB (CUC49_19810).
(3S)-3-Hydroxyadipyl-CoA => 3-Oxoadipyl-CoA. (3S)-3-Hydroxyadipyl-CoA + NAD+ <=> 3-Oxoadipyl-CoA + NADH + H+ (R06941, EC 1.1.1.35). Catalysed by 3-hydroxyacyl-CoA dehydrogenase / enoyl-CoA hydratase / 3-hydroxybutyryl-CoA epimerase: fadJ; 3-hydroxyacyl-CoA dehydrogenase / enoyl-CoA hydratase / 3-hydroxybutyryl-CoA epimerase / enoyl-CoA isomerase: fadB.

Name of this pathway: Caprolactam degradation - Citrobacter pasteurii
KEGG pathway cpar00930
Class: Metabolism > Xenobiotics biodegradation and metabolism
